Pathway: Terpenoid backbone biosynthesis - Phascolarctos cinereus (koala)
KEGG pathway pcw00900
Organism: Phascolarctos cinereus (koala) (Eukaryotes > Animals > Mammals > other Metatheria)
Projected from a reference pathway through KEGG orthologs, so not all of it need apply to this organism.
Class: Metabolism > Metabolism of terpenoids and polyketides

Terpenoids, also known as isoprenoids, are a large class of natural products consisting of isoprene (C5) units. There are two biosynthetic pathways, the mevalonate pathway and the non-mevalonate pathway or the MEP/DOXP pathway, for the terpenoid building blocks: isopentenyl diphosphate (IPP) and dimethylallyl diphosphate (DMAPP). The action of prenyltransferases then generates higher-order building blocks: geranyl diphosphate (GPP), farsenyl diphosphate (FPP), and geranylgeranyl diphosphate (GGPP), which are the precursors of monoterpenoids (C10), sesquiterpenoids (C15), and diterpenoids (C20), respectively. Condensation of these building blocks gives rise to the precursors of sterols (C30) and carotenoids (C40). The MEP/DOXP pathway is absent in higher animals and fungi, but in green plants the MEP/DOXP and mevalonate pathways co-exist in separate cellular compartments. The MEP/DOXP pathway, operating in the plastids, is responsible for the formation of essential oil monoterpenes and linalyl acetate, some sesquiterpenes, diterpenes, and carotenoids and phytol. The mevalonate pathway, operating in the cytosol, gives rise to triterpenes, sterols, and most sesquiterpenes.

[C5 isoprenoid biosynthesis, mevalonate pathway (module M00095, complete in this genome)]
1. Acetyl-CoA <=> Acetoacetyl-CoA. 2 Acetyl-CoA <=> CoA + Acetoacetyl-CoA (R00238, EC 2.3.1.9). Catalysed by acetyl-CoA C-acetyltransferase: ACAT2 (110208607), ACAT1 (110214997).
2. Acetoacetyl-CoA + Acetyl-CoA => (S)-3-Hydroxy-3-methylglutaryl-CoA. (S)-3-Hydroxy-3-methylglutaryl-CoA + CoA <=> Acetyl-CoA + H2O + Acetoacetyl-CoA (R01978, EC 2.3.3.10). Catalysed by hydroxymethylglutaryl-CoA synthase: HMGCS1 (110215237), HMGCS2 (110219701).
3. (S)-3-Hydroxy-3-methylglutaryl-CoA => (R)-Mevalonate. (R)-Mevalonate + CoA + 2 NADP+ <=> (S)-3-Hydroxy-3-methylglutaryl-CoA + 2 NADPH + 2 H+ (R02082, EC 1.1.1.34). Catalysed by hydroxymethylglutaryl-CoA reductase (NADPH): HMGCR (110216572).
4. (R)-Mevalonate => (R)-5-Phosphomevalonate. ATP + (R)-Mevalonate <=> ADP + (R)-5-Phosphomevalonate (R02245, EC 2.7.1.36). Catalysed by mevalonate kinase: MVK (110222850).
5. (R)-5-Phosphomevalonate => (R)-5-Diphosphomevalonate. ATP + (R)-5-Phosphomevalonate <=> ADP + (R)-5-Diphosphomevalonate (R03245, EC 2.7.4.2). Catalysed by phosphomevalonate kinase: PMVK (110212098).
6. (R)-5-Diphosphomevalonate => Isopentenyl diphosphate. ATP + (R)-5-Diphosphomevalonate <=> ADP + Orthophosphate + Isopentenyl diphosphate + CO2 (R01121, EC 4.1.1.33). Catalysed by diphosphomevalonate decarboxylase: MVD (110210309).
7. Isopentenyl diphosphate <=> Dimethylallyl diphosphate (R01123, EC 5.3.3.2). Catalysed by isopentenyl-diphosphate Delta-isomerase: IDI1 (110211222).

[C10-C20 isoprenoid biosynthesis, non-plant eukaryotes (module M00367, complete in this genome)]
1. Dimethylallyl diphosphate + Isopentenyl diphosphate => Geranyl diphosphate. Dimethylallyl diphosphate + Isopentenyl diphosphate <=> Diphosphate + Geranyl diphosphate (R01658, EC 2.5.1.1). Catalysed by farnesyl diphosphate synthase: FDPS (110211949); geranylgeranyl diphosphate synthase, type III: GGPS1 (110217850).
2. Geranyl diphosphate + Isopentenyl diphosphate => trans,trans-Farnesyl diphosphate. Geranyl diphosphate + Isopentenyl diphosphate <=> Diphosphate + trans,trans-Farnesyl diphosphate (R02003, EC 2.5.1.10). Catalysed by farnesyl diphosphate synthase: FDPS; geranylgeranyl diphosphate synthase, type III: GGPS1.
3. trans,trans-Farnesyl diphosphate + Isopentenyl diphosphate => Geranylgeranyl diphosphate. trans,trans-Farnesyl diphosphate + Isopentenyl diphosphate <=> Diphosphate + Geranylgeranyl diphosphate (R02061, EC 2.5.1.29). Catalysed by geranylgeranyl diphosphate synthase, type III: GGPS1.

[Further reactions]
- trans,trans-Farnesyl diphosphate => ditrans,polycis-Polyprenyl diphosphate. trans,trans-Farnesyl diphosphate + n Isopentenyl diphosphate <=> ditrans,polycis-Polyprenyl diphosphate + n Diphosphate (R05556, EC 2.5.1.87). Catalysed by ditrans,polycis-polyprenyl diphosphate synthase: DHDDS (110206127); dehydrodolichyl diphosphate syntase complex subunit NUS1: NUS1 (110197587).
- trans,trans-Farnesyl diphosphate => all-trans-Decaprenyl diphosphate. trans,trans-Farnesyl diphosphate + 7 Isopentenyl diphosphate <=> all-trans-Decaprenyl diphosphate + 7 Diphosphate (R09249, EC 2.5.1.91). Catalysed by decaprenyl-diphosphate synthase subunit 1: PDSS1 (110211160); decaprenyl-diphosphate synthase subunit 2: PDSS2 (110222876).
- trans,trans-Farnesyl diphosphate => S-Farnesyl protein. trans,trans-Farnesyl diphosphate + Protein-cysteine <=> S-Farnesyl protein + Diphosphate (R09844, EC 2.5.1.58). Catalysed by protein farnesyltransferase subunit beta: FNTB (110220602); protein farnesyltransferase/geranylgeranyltransferase type-1 subunit alpha: FNTA (110196382).
- S-Farnesyl protein => Protein C-terminal S-farnesyl-L-cysteine. S-Farnesyl protein + H2O <=> Protein C-terminal S-farnesyl-L-cysteine + Peptide (R09845, EC 3.4.24.84). Catalysed by STE24 endopeptidase: ZMPSTE24 (110206296); intramembrane prenyl-peptidase: RCE1 (110195281).
- Protein C-terminal S-farnesyl-L-cysteine => Protein C-terminal S-farnesyl-L-cysteine methyl ester. S-Adenosyl-L-methionine + Protein C-terminal S-farnesyl-L-cysteine <=> S-Adenosyl-L-homocysteine + Protein C-terminal S-farnesyl-L-cysteine methyl ester (R04496, EC 2.1.1.100). Catalysed by protein-S-isoprenylcysteine O-methyltransferase: ICMT (110200025).
- Farnesylcysteine => 2-trans,6-trans-Farnesal. Farnesylcysteine + Oxygen + H2O <=> 2-trans,6-trans-Farnesal + L-Cysteine + Hydrogen peroxide (R09562, EC 1.8.3.5, 1.8.3.6). Catalysed by prenylcysteine oxidase / farnesylcysteine lyase: PCYOX1 (110207621).

[Compounds on the reference map, across all species]
Pyruvate; Acetyl-CoA; D-Glyceraldehyde 3-phosphate; Isopentenyl diphosphate; Dimethylallyl diphosphate; Acetoacetyl-CoA; Geranyl diphosphate; Geranylgeranyl diphosphate; (S)-3-Hydroxy-3-methylglutaryl-CoA; (R)-Mevalonate; trans,trans-Farnesyl diphosphate; (R)-5-Phosphomevalonate; (2E,6E)-Farnesol; (R)-5-Diphosphomevalonate; all-trans-Hexaprenyl diphosphate; cis-1,4-Polyisoprene; 2-trans,6-trans-Farnesal; all-trans-Nonaprenyl diphosphate; all-trans-Octaprenyl diphosphate; all-trans-Heptaprenyl diphosphate; Protein C-terminal S-farnesyl-L-cysteine; di-trans,poly-cis-Undecaprenyl diphosphate; Protein C-terminal S-farnesyl-L-cysteine methyl ester; Phytyl diphosphate; ditrans,polycis-Polyprenyl diphosphate; Polyprenol; 2-C-Methyl-D-erythritol 4-phosphate; 4-(Cytidine 5'-diphospho)-2-C-methyl-D-erythritol; 2-Phospho-4-(cytidine 5'-diphospho)-2-C-methyl-D-erythritol; 1-Deoxy-D-xylulose 5-phosphate; 2-C-Methyl-D-erythritol 2,4-cyclodiphosphate; 1-Hydroxy-2-methyl-2-butenyl 4-diphosphate; Isoprene; 2-cis,6-trans-Farnesyl diphosphate; all-trans-Decaprenyl diphosphate; trans,octacis-Decaprenyl diphosphate; Farnesylcysteine; 2-cis,6-cis-Farnesyl diphosphate; tritrans,heptacis-Undecaprenyl diphosphate; trans,polycis-Polyprenyl diphosphate; S-Farnesyl protein; trans,trans-Farnesyl phosphate; Isopentenyl phosphate; (R)-Mevalonate 3-phosphate; (R)-Mevalonate 3,5-bisphosphate; trans-Anhydromevalonate 5-phosphate

[Modules complete in this genome]
- C10-C20 isoprenoid biosynthesis, non-plant eukaryotes (M00367)
- C5 isoprenoid biosynthesis, mevalonate pathway (M00095)

[Related pathways]
- Glycolysis / Gluconeogenesis; Steroid biosynthesis; Ubiquinone and other terpenoid-quinone biosynthesis; Cysteine and methionine metabolism; N-Glycan biosynthesis
